Organism: Manihot esculenta
Source: PlantRegMap
Method: promoter scan with the factor's binding motif, no further support

Genes with the motif in their promoter (402):
Manes.01G039900, Manes.01G071400, Manes.01G087400, Manes.01G102400, Manes.01G106200, Manes.01G108700, Manes.01G108800, Manes.01G126300, Manes.01G128100, Manes.01G128800, Manes.01G135100, Manes.01G170400, Manes.01G173000, Manes.01G182300, Manes.01G186500, Manes.01G192800, Manes.01G196100, Manes.01G199800, Manes.01G206200, Manes.01G211800, Manes.01G216100, Manes.01G226900, Manes.01G234400, Manes.01G252600, Manes.01G264700,
Manes.01G269500, Manes.01G271100, Manes.01G272400, Manes.02G004400, Manes.02G015800, Manes.02G024300, Manes.02G042300, Manes.02G059100, Manes.02G060200, Manes.02G063100, Manes.02G087100, Manes.02G087800, Manes.02G088900, Manes.02G099300, Manes.02G101900, Manes.02G117400, Manes.02G127700, Manes.02G132100, Manes.02G139000, Manes.02G143900, Manes.02G145000, Manes.02G147000, Manes.02G149800, Manes.02G157500, Manes.02G158700,
Manes.02G172400, Manes.02G190100, Manes.02G195200, Manes.02G195400, Manes.02G209600, Manes.02G210900, Manes.02G217700, Manes.02G225800, Manes.03G006800, Manes.03G009300, Manes.03G015200, Manes.03G026100, Manes.03G026200, Manes.03G028000, Manes.03G049400, Manes.03G055900, Manes.03G084000, Manes.03G096900, Manes.03G097700, Manes.03G106100, Manes.03G114400, Manes.03G129200, Manes.03G133400, Manes.03G168300, Manes.03G171000,
Manes.03G209100, Manes.03G213000, Manes.04G001800, Manes.04G022700, Manes.04G068700, Manes.04G070000, Manes.04G080500, Manes.04G082000, Manes.04G097500, Manes.04G106000, Manes.04G121800, Manes.04G133600, Manes.04G155400, Manes.04G158900, Manes.04G164600, Manes.05G003900, Manes.05G009300, Manes.05G009400, Manes.05G011900, Manes.05G018900, Manes.05G020800, Manes.05G024300, Manes.05G025400, Manes.05G029500, Manes.05G032800,
Manes.05G036600, Manes.05G037400, Manes.05G043500, Manes.05G043700, Manes.05G050000, Manes.05G061200, Manes.05G072600, Manes.05G077700, Manes.05G081200, Manes.05G085100, Manes.05G086500, Manes.05G086600, Manes.05G087300, Manes.05G089100, Manes.05G091600, Manes.05G092600, Manes.05G130200, Manes.05G138700, Manes.05G140200, Manes.05G148100, Manes.05G154600, Manes.05G157200, Manes.05G169900, Manes.05G172200, Manes.05G178800,
Manes.05G180600, Manes.05G181800, Manes.05G199100, Manes.05G200700, Manes.05G204200, Manes.05G205500, Manes.05G205900, Manes.06G012700, Manes.06G013500, Manes.06G035000, Manes.06G041000, Manes.06G049000, Manes.06G051000, Manes.06G063100, Manes.06G074500, Manes.06G082500, Manes.06G100900, Manes.06G107700, Manes.06G110800, Manes.06G119800, Manes.06G126500, Manes.06G126600, Manes.06G155500, Manes.07G001600, Manes.07G015300,
Manes.07G015700, Manes.07G032000, Manes.07G033200, Manes.07G041400, Manes.07G045500, Manes.07G046700, Manes.07G047800, Manes.07G055000, Manes.07G071700, Manes.07G074000, Manes.07G074300, Manes.07G076300, Manes.07G088300, Manes.07G117200, Manes.07G118300, Manes.07G122000, Manes.07G126400, Manes.07G129600, Manes.07G134800, Manes.07G135500, Manes.08G000500, Manes.08G002600, Manes.08G004700, Manes.08G033500, Manes.08G048300,
Manes.08G081400, Manes.08G086000, Manes.08G111500, Manes.08G112800, Manes.08G116100, Manes.08G125100, Manes.08G136500, Manes.08G148000, Manes.08G152400, Manes.08G154600, Manes.08G159900, Manes.08G171100, Manes.08G174100, Manes.09G002200, Manes.09G009400, Manes.09G009500, Manes.09G026600, Manes.09G036300, Manes.09G055800, Manes.09G062000, Manes.09G067600, Manes.09G077100, Manes.09G086000, Manes.09G092200, Manes.09G095600,
Manes.09G096700, Manes.09G119300, Manes.09G124600, Manes.09G130900, Manes.09G135200, Manes.09G139000, Manes.09G145200, Manes.09G146000, Manes.09G148500, Manes.09G169100, Manes.09G186100, Manes.10G006800, Manes.10G014300, Manes.10G018700, Manes.10G020100, Manes.10G023000, Manes.10G023500, Manes.10G043400, Manes.10G052600, Manes.10G053300, Manes.10G055800, Manes.10G092100, Manes.10G095300, Manes.10G095500, Manes.10G109600,
Manes.10G110300, Manes.10G126500, Manes.10G136100, Manes.10G136900, Manes.10G141700, Manes.10G143100, Manes.10G147000, Manes.10G148600, Manes.11G001700, Manes.11G010000, Manes.11G010100, Manes.11G012600, Manes.11G033300, Manes.11G033400, Manes.11G038700, Manes.11G056400, Manes.11G067300, Manes.11G097800, Manes.11G100400, Manes.11G108800, Manes.11G117700, Manes.11G122900, Manes.11G148100, Manes.11G154800, Manes.12G009100,
Manes.12G013300, Manes.12G019400, Manes.12G020200, Manes.12G021700, Manes.12G023800, Manes.12G045000, Manes.12G046300, Manes.12G057000, Manes.12G066000, Manes.12G072400, Manes.12G081200, Manes.12G082600, Manes.12G088200, Manes.12G091000, Manes.12G091200, Manes.12G094300, Manes.12G098200, Manes.12G103000, Manes.12G115000, Manes.13G001600, Manes.13G002300, Manes.13G007000, Manes.13G009100, Manes.13G014600, Manes.13G041300,
Manes.13G042200, Manes.13G045500, Manes.13G053200, Manes.13G078400, Manes.13G084400, Manes.13G095400, Manes.13G101400, Manes.13G113600, Manes.13G115400, Manes.13G122500, Manes.13G136700, Manes.13G138700, Manes.14G012300, Manes.14G023900, Manes.14G029600, Manes.14G041600, Manes.14G049400, Manes.14G064900, Manes.14G065800, Manes.14G066300, Manes.14G069300, Manes.14G077100, Manes.14G079000, Manes.14G082600, Manes.14G096900,
Manes.14G104200, Manes.14G106900, Manes.14G109600, Manes.14G110300, Manes.14G118600, Manes.14G118900, Manes.14G120000, Manes.14G122300, Manes.14G128700, Manes.14G136500, Manes.14G136900, Manes.14G151500, Manes.14G161800, Manes.14G168900, Manes.15G004100, Manes.15G004700, Manes.15G009400, Manes.15G029800, Manes.15G030800, Manes.15G038700, Manes.15G045300, Manes.15G071500, Manes.15G071600, Manes.15G079800, Manes.15G086700,
Manes.15G090000, Manes.15G116100, Manes.15G124400, Manes.15G125500, Manes.15G148300, Manes.15G151200, Manes.15G163000, Manes.15G167300, Manes.15G173100, Manes.15G184400, Manes.15G186200, Manes.15G192700, Manes.16G015800, Manes.16G019500, Manes.16G030600, Manes.16G033800, Manes.16G041100, Manes.16G071600, Manes.16G074500, Manes.16G081400, Manes.16G086600, Manes.16G090100, Manes.16G090800, Manes.16G110900, Manes.16G126300,
Manes.16G126400, Manes.16G134700, Manes.17G002200, Manes.17G017800, Manes.17G020200, Manes.17G031900, Manes.17G032100, Manes.17G036100, Manes.17G041700, Manes.17G048200, Manes.17G049800, Manes.17G051500, Manes.17G095600, Manes.17G099100, Manes.17G111300, Manes.17G117600, Manes.17G123400, Manes.18G002000, Manes.18G012200, Manes.18G013200, Manes.18G023700, Manes.18G035500, Manes.18G047300, Manes.18G050400, Manes.18G051400,
Manes.18G053100, Manes.18G056800, Manes.18G075500, Manes.18G083900, Manes.18G093200, Manes.18G094900, Manes.18G098100, Manes.18G108300, Manes.18G114400, Manes.18G115400, Manes.18G115600, Manes.18G117400, Manes.18G118800, Manes.18G124800, Manes.18G136500, Manes.18G146500, Manes.S033600, Manes.S045800, Manes.S047500, Manes.S048700, Manes.S053000, Manes.S059100, Manes.S063300, Manes.S089000, Manes.S093700,
Manes.S107600, Manes.S110500

Regulon: Manes.02G035400 targets
